NFYA: predicted functional interactions
Reactome functional interaction network. Organism: Homo sapiens.

- NFYA has a predicted functional interaction (classifier score) with ATF6B (0.91), CDK2 (0.89), CREB1 (0.94), CSNK2A1 (0.89), ELF1 (0.91), PKM (0.89), POU2F1 (0.91), TAF11 (0.93), TAF12 (0.89), TAF6 (0.89).